Secondary metabolism > terpenoids > cycloartenol biosynthesis
Arabidopsis thaliana, MapMan bin assignment (PLAZA 5.0)

Identifier: 9.1.5
Parent bin: Secondary metabolism > terpenoids
Child terms with annotated genes: Secondary metabolism > terpenoids > cycloartenol biosynthesis > squalene synthase (2); Secondary metabolism > terpenoids > cycloartenol biosynthesis > squalene epoxidase (6); Secondary metabolism > terpenoids > cycloartenol biosynthesis > cycloartenol synthase (1)

Secondary metabolism > terpenoids > cycloartenol biosynthesis > squalene synthase (2):
SQS2, SQS1

Secondary metabolism > terpenoids > cycloartenol biosynthesis > squalene epoxidase (6):
- SQP2 (squalene monooxygenase 2)
- SQE6 (squalene monooxygenase 6)
- XF1 (FAD/NAD(P)-binding oxidoreductase family protein)
- SQE3 (squalene epoxidase 3)
- SQP1 (FAD/NAD(P)-binding oxidoreductase family protein)
- SQE2 (squalene epoxidase 2)

Secondary metabolism > terpenoids > cycloartenol biosynthesis > cycloartenol synthase (1):
CAS1
